Biosynthesis of type II polyketide backbone - Bacillus albus
KEGG pathway balu01056
Organism: Bacillus albus (Prokaryotes > Bacteria > Bacilli > Bacillus)
The steps and any description are KEGG's general ones. This genome's genes are matched to them by orthology.
Class: Metabolism > Metabolism of terpenoids and polyketides

[Reactions]
- Malonyl-CoA => 3,5,7,9,11,13,15-Heptaoxo-hexadecanoyl-[acp]. 8 Malonyl-CoA + Acyl-carrier protein <=> 3,5,7,9,11,13,15-Heptaoxo-hexadecanoyl-[acp] + 8 CO2 + 8 CoA (R09258, EC 2.3.1.-). Catalysed by minimal PKS ketosynthase (KS/KS alpha): QRY64_01340.
- 3,5,7,9,11,13,15-Heptaoxo-hexadecanoyl-[acp] <=> 7,9,12-Octaketide intermediate 1 (R09259). Catalysed by minimal PKS ketosynthase (KS/KS alpha): QRY64_01340.
- Malonamoyl-[acyl-carrier protein] + Malonyl-CoA => 18-Carbamoyl-3,5,7,9,11,13,15,17-octaoxooctadecanoyl-[acp]. Malonamoyl-[acyl-carrier protein] + 8 Malonyl-CoA <=> 18-Carbamoyl-3,5,7,9,11,13,15,17-octaoxooctadecanoyl-[acp] + 8 CO2 + 8 CoA (R11516, EC 2.3.1.260). Catalysed by minimal PKS ketosynthase (KS/KS alpha): QRY64_01340.
- Malonyl-CoA => 3,5,7,9,11,13,15,17,19-Nonaoxo-eicosanoyl-[acp]. 10 Malonyl-CoA + Acyl-carrier protein <=> 3,5,7,9,11,13,15,17,19-Nonaoxo-eicosanoyl-[acp] + 10 CO2 + 10 CoA (R06643, EC 2.3.1.235, 2.3.1.-). Catalysed by minimal PKS ketosynthase (KS/KS alpha): QRY64_01340.
- Acetyl-CoA + Malonyl-CoA => 3,5,7,9,11,13,15-Heptaoxo-hexadecanoyl-[acp]. Acetyl-CoA + 7 Malonyl-CoA + Acyl-carrier protein <=> 3,5,7,9,11,13,15-Heptaoxo-hexadecanoyl-[acp] + 7 CO2 + 7 CoA (R06635, EC 2.3.1.-). Catalysed by minimal PKS ketosynthase (KS/KS alpha): QRY64_01340.
- Butanoyl-CoA + Malonyl-CoA => 3,5,7,9,11,13,15-Heptaoxo-octadecanoyl-[acp]. Butanoyl-CoA + 7 Malonyl-CoA + Acyl-carrier protein <=> 3,5,7,9,11,13,15-Heptaoxo-octadecanoyl-[acp] + 7 CO2 + 7 CoA (R06637, EC 2.3.1.-). Catalysed by minimal PKS ketosynthase (KS/KS alpha): QRY64_01340.
- Malonyl-CoA + Propanoyl-CoA => 3,5,7,9,11,13,15,17,19-Nonaoxo-henicosanoyl-[acp]. Propanoyl-CoA + 9 Malonyl-CoA + Acyl-carrier protein <=> 3,5,7,9,11,13,15,17,19-Nonaoxo-henicosanoyl-[acp] + 9 CO2 + 9 CoA (R06644, EC 2.3.1.-). Catalysed by minimal PKS ketosynthase (KS/KS alpha): QRY64_01340.
- Butanoyl-CoA + Malonyl-CoA => 3,5,7,9,11,13,15,17,19-Nonaoxo-docosanoyl-[acp]. Butanoyl-CoA + 9 Malonyl-CoA + Acyl-carrier protein <=> 3,5,7,9,11,13,15,17,19-Nonaoxo-docosanoyl-[acp] + 9 CO2 + 9 CoA (R06645, EC 2.3.1.-). Catalysed by minimal PKS ketosynthase (KS/KS alpha): QRY64_01340.
